Organism: Rattus norvegicus (translated from human by orthology)
Evidence: text mining, prediction, high-throughput screens or automatic expansion of pathway diagrams; not curated as such by hand

Text-mined or predicted regulation:
1. Cdk1 (Cyclin-dependent kinase 1) acts on [this gene product] [NetworKIN; PMID 17570479]
2. D4A5V8 acts on [this gene product] [NetworKIN; PMID 17570479]
3. F7FJ32 acts on [this gene product] [NetworKIN; PMID 17570479]
4. Gsk3b acts on [this gene product] [NetworKIN; PMID 17570479]
5. Rps6ka3 acts on [this gene product] [NetworKIN; PMID 17570479]
6. Pax6 (Paired box protein Pax-6) induces transcription of [this gene product] [ExTRI; PMID 21935435]
7. [this gene product] induces transcription of [this gene product] [ExTRI; PMID 21935435]
8. Transcription factors without a cited paper, each regulates transcription of [this gene product]: A0A8I5ZMQ8 [ARACNe-GTEx, PAZAR, DoRothEA confidence D]; A0A8I6GBK7, A6I0N3, Zfp1007l1, Zfp273l-ps1, Zkscan1 [ReMap, DoRothEA confidence D]; Ascl1 [JASPAR, ReMap, DoRothEA confidence C]; Egr1, Esr1, Fos, Foxp1, Hnf4a, Runx1, Tfap2c, Zfp263 [PAZAR, DoRothEA confidence D]

Target: Tcf20
Identifier: A0A8I5YBI4